# Amino acid metabolism > glutamate group amino acid biosynthesis > glutamate-derived amino acids > arginine > arginine and ornithine transporter (BAC)

Organism: Glycine max
Source: MapMan bin assignment (MapMan store resource 533)

Genes assigned to this bin (2):
- LOC100815087 (mitochondrial arginine transporter BAC1)
- glyma.13g177300

Identifier: 4.1.1.2.5
Parent bin: Amino acid metabolism > glutamate group amino acid biosynthesis > glutamate-derived amino acids > arginine
